# Protein homeostasis > ubiquitin-proteasome system > N-degron pathways > Arg/N-degron pathway > N-terminal modification > Nt-glutamine amidase (NTAQ)

Organism: Pisum sativum
Source: MapMan bin assignment (PLAZA 5.0)

Genes assigned to this bin (1):
- Psat6g120120

Identifier: 19.2.1.2.1.3
Parent bin: Protein homeostasis > ubiquitin-proteasome system > N-degron pathways > Arg/N-degron pathway > N-terminal modification
